Organism: Streptomyces botrytidirepellens. Proteins placed by automatic annotation (unreviewed entries).

Sub-pathway: carbamoyl phosphate from L-arginine
Step 1 of 2: arginine deiminase (EC 3.5.3.6). Genes: arcA (EEJ42_16830, A0A3M8W4U0)
  L-arginine + H2O = L-citrulline + NH4(+) [RHEA:19597]

Pathway: L-arginine degradation via ADI pathway (amino-acid degradation) in Streptomyces botrytidirepellens.
